S-adenosyl-L-methionine biosynthesis in Peterkaempfera bronchialis

Class: Amino-acid biosynthesis. Proteins placed by automatic annotation (unreviewed entries).

Sub-pathway: S-adenosyl-L-methionine from L-methionine
Step 1 of 1: methionine adenosyltransferase (EC 2.5.1.6). Genes: metK (C7M71_028515, A0A345T435)
  L-methionine + ATP + H2O = S-adenosyl-L-methionine + phosphate + diphosphate [RHEA:21080]
